DTTP biosynthesis in Veillonella montpellierensis DNF00314

Class: Pyrimidine metabolism. Proteins placed by automatic annotation (unreviewed entries).

Member: thymidylate synthase (EC 2.1.1.45). Genes: thyA (HMPREF0872_07140, A0A096AJN9)
  dUMP + (6R)-5,10-methylene-5,6,7,8-tetrahydrofolate = 7,8-dihydrofolate + dTMP [RHEA:12104]
